Organism: Chara braunii

Inferred computationally, by protein orthology, from the curated rice pathway; names of forms and residue numbers follow that pathway's proteins.

Steps:

1. GDP-mannose 4,6-dehydratase
Inputs: GDP-Man [cytosol]
Outputs: H2O [cytosol] + GDP-4-dehydro-6-deoxy-D-mannose [cytoplasm]
Enzyme or catalyst: GDP-mannose 4,6-dehydratase [Golgi membrane], GDP-mannose 4,6-dehydratase activity (EC 4.2.1.47)
Where:
  GDP-Man = GDP-alpha-D-mannose(2-)
  GDP-4-dehydro-6-deoxy-D-mannose = GDP-4-dehydro-6-deoxy-alpha-D-mannose
  GDP-mannose 4,6-dehydratase = any of CBR_g54790, CBR_g42132, Homologues of GDP-mannose 4,6 dehydratase 2 (LOC_OS06G04620.1), CBR_g8574, Homologues of NAD dependent epimerase/dehydratase family domain containing protein (LOC_OS03G17000.1)
  Homologues of GDP-mannose 4,6 dehydratase 2 (LOC_OS06G04620.1) = any of CBR_g50778, CBR_g54109
  Homologues of NAD dependent epimerase/dehydratase family domain containing protein (LOC_OS03G17000.1) = any of CBR_g994, CBR_g35045, CBR_g996
Leads on, in another pathway, to: GDP-L-fucose synthase

Participating genes (8): CBR_g35045, CBR_g42132, CBR_g50778, CBR_g54109, CBR_g54790, CBR_g8574, CBR_g994, CBR_g996

Pathway: GDP-D-rhamnose biosynthesis
Plant Reactome R-CBA-1119428

Parent pathway: Carbohydrate metabolism